Selenocysteinyl-tRNA(Sec) biosynthesis in Kribbella jiaozuonensis

Class: Aminoacyl-tRNA biosynthesis. Proteins placed by automatic annotation (unreviewed entries).

Sub-pathway: L-seryl-tRNA(Sec) from L-serine and tRNA(Sec)
Step 1 of 1: serine--tRNA ligase (EC 6.1.1.11). Genes: serS (FDA38_20510, A0A4U3LSV4)
  tRNA(Ser) + L-serine + ATP = L-seryl-tRNA(Ser) + AMP + diphosphate + H(+) [RHEA:12292]
  tRNA(Sec) + L-serine + ATP = L-seryl-tRNA(Sec) + AMP + diphosphate + H(+) [RHEA:42580]
